A KEGG organism pathway
Organism: Bosea vaviloviae (Prokaryotes > Bacteria > Alphaproteobacteria > Allobosea)
Derived from the reference map by orthology, which does not show that the pathway is active here.

## Reaction sequence 1
Step 1: Starch => D-Glucose 1-phosphate. Starch + Orthophosphate <=> Amylose + D-Glucose 1-phosphate (R02111, EC 2.4.1.1). Catalysed by glycogen phosphorylase: BHK69_24625; 4-alpha-glucanotransferase: BHK69_24650; glycogen debranching enzyme: BHK69_24630.
Step 2: D-Glucose 1-phosphate <=> D-Glucose 6-phosphate (R08639, EC 5.4.2.2). Catalysed by phosphoglucomutase: BHK69_27575; phosphomannomutase / phosphoglucomutase: BHK69_05960.

## Reaction sequence 2 (genes listed for only part of it)
Step 1: D-Glucose 1-phosphate => UDP-glucose. UTP + D-Glucose 1-phosphate <=> Diphosphate + UDP-glucose (R00289, EC 2.7.7.9). Catalysed by UTP--glucose-1-phosphate uridylyltransferase: BHK69_00920.
Step 2: UDP-glucose => Amylose. Reaction R00292. No gene is listed for this step.
Step 3: From the substrate of step 1: D-Glucose 1-phosphate => ADP-glucose. Reaction R00948. No gene is listed for this step.
Step 4: ADP-glucose => Amylose. ADP-glucose + Amylose <=> ADP + Amylose (R02421, EC 2.4.1.21). Catalysed by starch synthase: BHK69_24635.
Step 5: Amylose <=> Starch (R02110, EC 2.4.1.18). Catalysed by 1,4-alpha-glucan branching enzyme: BHK69_24645.

## Further reactions
  D-Glucose 1-phosphate => CDP-glucose. CTP + D-Glucose 1-phosphate <=> Diphosphate + CDP-glucose (R00956, EC 2.7.7.33). Catalysed by glucose-1-phosphate cytidylyltransferase: BHK69_07850.
  D-Glucose => D-Glucose 6-phosphate. ATP + D-Glucose <=> ADP + D-Glucose 6-phosphate (R00299, EC 2.7.1.2). Catalysed by glucokinase: BHK69_27070.
  D-Glucose + ADP-glucose => alpha,alpha-Trehalose. ADP-glucose + D-Glucose <=> alpha,alpha-Trehalose + ADP (R08946, EC 2.4.1.245). Catalysed by trehalose synthase: BHK69_15155.
  D-Glucose + UDP-glucose => alpha,alpha-Trehalose. UDP-glucose + D-Glucose <=> alpha,alpha-Trehalose + UDP (R11306, EC 2.4.1.245). Catalysed by trehalose synthase: BHK69_15155.
  D-Glucose 6-phosphate <=> D-Fructose 6-phosphate (R00771, EC 5.3.1.9). Catalysed by glucose-6-phosphate isomerase: BHK69_10735.
  UDP-glucose + D-Glucose 6-phosphate => alpha,alpha'-Trehalose 6-phosphate. UDP-glucose + alpha-D-Glucose 6-phosphate <=> UDP + alpha,alpha'-Trehalose 6-phosphate (R02737, EC 2.4.1.15). Catalysed by trehalose 6-phosphate synthase: BHK69_10155.
  alpha,alpha'-Trehalose 6-phosphate => alpha,alpha-Trehalose. alpha,alpha'-Trehalose 6-phosphate + H2O <=> alpha,alpha-Trehalose + Orthophosphate (R02778, EC 3.1.3.12). Catalysed by trehalose 6-phosphate phosphatase: BHK69_10150.
  Cellobiose => D-Glucose. Cellobiose + H2O <=> 2 D-Glucose (R00306, EC 3.2.1.21). Catalysed by beta-glucosidase: BHK69_25405.
  Cellulose => Cellodextrin. Cellulose + H2O <=> Cellulose + Cellodextrin (R11307, EC 3.2.1.4). Catalysed by endoglucanase: BHK69_14820.
  Cellodextrin => Cellobiose + D-Glucose. Cellodextrin + (n-2) H2O <=> (n-2) D-Glucose + Cellobiose (R02887, EC 3.2.1.21). Catalysed by beta-glucosidase: BHK69_25405.
  Cellodextrin <=> Cellobiose (R11308, EC 3.2.1.4). Catalysed by endoglucanase: BHK69_14820.
  Maltose => D-Glucose. Maltose + H2O <=> 2 D-Glucose (R00028, EC 3.2.1.20). Catalysed by alpha-glucosidase: BHK69_08860, BHK69_19660.
  Maltose => D-Glucose + Amylose. Amylose + n D-Glucose <=> n Maltose (R05196, EC 2.4.1.25). Catalysed by 4-alpha-glucanotransferase: BHK69_24650.
  Sucrose => D-Glucose + D-Fructose. Sucrose + H2O <=> D-Fructose + D-Glucose (R00801, EC 3.2.1.20). Catalysed by alpha-glucosidase: BHK69_08860, BHK69_19660.
  D-Fructose => D-Fructose 6-phosphate. ATP + D-Fructose <=> ADP + D-Fructose 6-phosphate (R00760, EC 2.7.1.4). Catalysed by fructokinase: BHK69_08460.
  beta-D-Glucoside => D-Glucose. beta-D-Glucoside + H2O <=> D-Glucose + ROH (R03527, EC 3.2.1.21). Catalysed by beta-glucosidase: BHK69_25405.

## Compounds on the reference map, across all species
UDP-glucose; D-Glucose; D-Fructose 6-phosphate; Sucrose; D-Glucose 6-phosphate; D-Fructose; D-Glucose 1-phosphate; Cellobiose; Maltose; Isomaltose; Starch; Dextran; GDP-glucose; ADP-glucose; CDP-glucose; beta-D-Glucose 1-phosphate; alpha,alpha'-Trehalose 6-phosphate; Amylose; Dextrin; Cellulose; beta-D-Glucoside; 1,3-beta-D-Glucan; Cyclomaltodextrin; alpha,alpha-Trehalose; alpha-D-Glucose 1,6-bisphosphate; Levanbiose; Cellodextrin; Maltodextrin; Sucrose 6'-phosphate; Maltose 6'-phosphate; (2,1-beta-D-Fructosyl)n; 6-Phospho-beta-D-glucosyl-(1,4)-D-glucose; 3-Ketosucrose; Levan; 1-alpha-D-[(1->4)-alpha-D-Glucosyl](n-1)-alpha-D-glucopyranoside; Sucrose 6-phosphate; alpha-Maltose 1-phosphate

Name of this pathway: Starch and sucrose metabolism - Bosea vaviloviae
KEGG pathway bvv00500
Class: Metabolism > Carbohydrate metabolism

## Modules complete in this genome
  Glycogen degradation, glycogen => glucose-6P (M00855)

## Related pathways
  Glycolysis / Gluconeogenesis; Mycolic acid biosynthesis; Amino sugar and nucleotide sugar metabolism
